Organism: Aeromonas dhakensis. Proteins placed by automatic annotation (unreviewed entries).

Sub-pathway: (S)-dihydroorotate from bicarbonate
Step 1 of 3: carbamoyl-phosphate synthase (glutamine-hydrolyzing) (EC 6.3.5.5); glutaminase (EC 3.5.1.2). Genes: carA (HMPREF1171_01880, K1J977)
  hydrogencarbonate + L-glutamine + 2 ATP + H2O = carbamoyl phosphate + L-glutamate + 2 ADP + phosphate + 2 H(+) [RHEA:18633]
  L-glutamine + H2O = L-glutamate + NH4(+) [RHEA:15889]
Step 1 of 3: carbamoyl-phosphate synthase (glutamine-hydrolyzing) (EC 6.3.5.5); carbamoyl-phosphate synthase (ammonia) (EC 6.3.4.16). Genes: carB (HMPREF1171_01879, K1K8Z4)
  hydrogencarbonate + L-glutamine + 2 ATP + H2O = carbamoyl phosphate + L-glutamate + 2 ADP + phosphate + 2 H(+) [RHEA:18633]
  hydrogencarbonate + NH4(+) + 2 ATP = carbamoyl phosphate + 2 ADP + phosphate + 2 H(+) [RHEA:18029]
Step 2 of 3: aspartate carbamoyltransferase (EC 2.1.3.2). Genes: pyrB (HMPREF1171_03309, K1K466)
  carbamoyl phosphate + L-aspartate = N-carbamoyl-L-aspartate + phosphate + H(+) [RHEA:20013]

Sub-pathway: orotate from (S)-dihydroorotate (quinone route)
Step 1 of 1: dihydroorotate dehydrogenase (quinone) (EC 1.3.5.2). Genes: pyrD (HMPREF1171_01239, K1JLG4)
  (S)-dihydroorotate + a quinone = orotate + a quinol [RHEA:30187]

Sub-pathway: UMP from orotate
Step 1 of 2: orotate phosphoribosyltransferase (EC 2.4.2.10). Genes: pyrE (HMPREF1171_03446, K1J8S9)
  orotidine 5'-phosphate + diphosphate = orotate + 5-phospho-alpha-D-ribose 1-diphosphate [RHEA:10380]
Step 2 of 2: orotidine-5'-phosphate decarboxylase (EC 4.1.1.23). Genes: pyrF (HMPREF1171_00911, K1JBY8)
  orotidine 5'-phosphate + H(+) = UMP + CO2 [RHEA:11596]

Pathway: UMP biosynthesis via de novo pathway (pyrimidine metabolism) in Aeromonas dhakensis.
